Pathway: Porphyrin metabolism - Rubrivivax gelatinosus
KEGG pathway rge00860
Organism: Rubrivivax gelatinosus (Prokaryotes > Bacteria > Betaproteobacteria > Rubrivivax)
The steps and any description are KEGG's general ones. This genome's genes are matched to them by orthology.
Class: Metabolism > Metabolism of cofactors and vitamins

Heme biosynthesis, plants and bacteria, glutamate => heme (module M00121, complete in this genome)
(1) L-Glutamate => L-Glutamyl-tRNA(Glu). tRNA(Glu) + L-Glutamate + ATP <=> L-Glutamyl-tRNA(Glu) + Diphosphate + AMP (R05578, EC 6.1.1.17). Catalysed by glutamyl-tRNA synthetase: gltX (RGE_12620).
(2) L-Glutamyl-tRNA(Glu) => (S)-4-Amino-5-oxopentanoate. L-Glutamyl-tRNA(Glu) + NADPH + H+ <=> (S)-4-Amino-5-oxopentanoate + tRNA(Glu) + NADP+ (R04109, EC 1.2.1.70). Catalysed by glutamyl-tRNA reductase: hemA (RGE_42430).
(3) (S)-4-Amino-5-oxopentanoate => 5-Aminolevulinate. 5-Aminolevulinate <=> (S)-4-Amino-5-oxopentanoate (R02272, EC 5.4.3.8). Catalysed by glutamate-1-semialdehyde 2,1-aminomutase: hemL (RGE_11180), hemL (RGE_42140).
(4) 5-Aminolevulinate => Porphobilinogen. 2 5-Aminolevulinate <=> Porphobilinogen + 2 H2O (R00036, EC 4.2.1.24). Catalysed by porphobilinogen synthase: hemB (RGE_44150).
(5) Porphobilinogen => Hydroxymethylbilane. 4 Porphobilinogen + H2O <=> Hydroxymethylbilane + 4 Ammonia (R00084, EC 2.5.1.61). Catalysed by hydroxymethylbilane synthase: hemC (RGE_36470).
(6) Hydroxymethylbilane => Uroporphyrinogen III. Hydroxymethylbilane <=> Uroporphyrinogen III + H2O (R03165, EC 4.2.1.75). Catalysed by uroporphyrinogen-III synthase: hemD (RGE_36460).
(7) Uroporphyrinogen III => Coproporphyrinogen III. Uroporphyrinogen III <=> Coproporphyrinogen III + 4 CO2 (R03197, EC 4.1.1.37). Catalysed by uroporphyrinogen decarboxylase: hemE (RGE_02140).
(8) Coproporphyrinogen III => Protoporphyrinogen IX. Coproporphyrinogen III + Oxygen <=> Protoporphyrinogen IX + 2 CO2 + 2 H2O (R03220, EC 1.3.3.3). Catalysed by coproporphyrinogen III oxidase: hemF (RGE_38520). Alternatively: Coproporphyrinogen III + 2 S-Adenosyl-L-methionine <=> Protoporphyrinogen IX + 2 CO2 + 2 L-Methionine + 2 5'-Deoxyadenosine (R06895, EC 1.3.98.3). Catalysed by oxygen-independent coproporphyrinogen III oxidase: hemN (RGE_31850), RGE_33780.
(9) Protoporphyrinogen IX => Protoporphyrin. Protoporphyrinogen IX + 3 Acceptor <=> Protoporphyrin + 3 Reduced acceptor (R12605, EC 1.3.99.-). Catalysed by protoporphyrinogen IX oxidase: RGE_44140.
(10) Protoporphyrin => Heme. Protoporphyrin + Fe2+ <=> Heme + 2 H+ (R00310, EC 4.98.1.1). Catalysed by protoporphyrin/coproporphyrin ferrochelatase: hemH (RGE_27090).

Cobalamin biosynthesis, cobyrinate a,c-diamide => cobalamin (module M00122, complete in this genome)
(1) Cob(II)yrinate a,c diamide => Adenosyl cobyrinate a,c diamide. 2 ATP + 2 Cob(II)yrinate a,c diamide + [Reduced NADPH---hemoprotein reductase] <=> 2 Triphosphate + 2 Adenosyl cobyrinate a,c diamide + [Oxidized NADPH---hemoprotein reductase] (R12184, EC 2.5.1.17). Catalysed by cob(I)alamin adenosyltransferase: cobO (RGE_44540).
(2) Adenosyl cobyrinate a,c diamide => Adenosyl cobyrinate hexaamide. Adenosyl cobyrinate a,c diamide + 4 L-Glutamine + 4 ATP + 4 H2O <=> Adenosyl cobyrinate hexaamide + 4 L-Glutamate + 4 Orthophosphate + 4 ADP (R05225, EC 6.3.5.10). Catalysed by adenosylcobyric acid synthase: cobQ (RGE_15080), cobQ (RGE_44400), cobQ (RGE_44410).
(3) Adenosyl cobyrinate hexaamide => Adenosyl cobinamide. ATP + Adenosyl cobyrinate hexaamide + (R)-1-Aminopropan-2-ol <=> ADP + Orthophosphate + Adenosyl cobinamide (R07302, EC 6.3.1.10). Catalysed by adenosylcobinamide-phosphate synthase: cbiB (RGE_13520), cobD (RGE_28900).
(4) Adenosyl cobinamide => Adenosyl cobinamide phosphate. Adenosyl cobinamide + ATP <=> Adenosyl cobinamide phosphate + ADP (R05221, EC 2.7.1.156). Catalysed by adenosylcobinamide kinase / adenosylcobinamide-phosphate guanylyltransferase: cobU (RGE_15040), cobU (RGE_44430). Alternatively: Adenosyl cobinamide + GTP <=> Adenosyl cobinamide phosphate + GDP (R06558, EC 2.7.1.156). Catalysed by adenosylcobinamide kinase / adenosylcobinamide-phosphate guanylyltransferase: cobU.
Alternative to steps 3-4: Adenosyl cobyrinate hexaamide => Adenosyl cobinamide phosphate. Adenosyl cobyrinate hexaamide + D-1-Aminopropan-2-ol O-phosphate + ATP <=> Adenosyl cobinamide phosphate + ADP + Orthophosphate (R06529, EC 6.3.1.10). Catalysed by adenosylcobinamide-phosphate synthase: cbiB, cobD.
(5) Adenosyl cobinamide phosphate => Adenosine-GDP-cobinamide. Adenosyl cobinamide phosphate + GTP <=> Adenosine-GDP-cobinamide + Diphosphate (R05222, EC 2.7.7.62). Catalysed by adenosylcobinamide kinase / adenosylcobinamide-phosphate guanylyltransferase: cobU.
(6) New starting compound: Dimethylbenzimidazole => N1-(5-Phospho-alpha-D-ribosyl)-5,6-dimethylbenzimidazole. Nicotinate D-ribonucleotide + Dimethylbenzimidazole <=> Nicotinate + N1-(5-Phospho-alpha-D-ribosyl)-5,6-dimethylbenzimidazole + H+ (R04148, EC 2.4.2.21). Catalysed by nicotinate-nucleotide--dimethylbenzimidazole phosphoribosyltransferase: cobT (RGE_08050), cobT (RGE_15090).
(7) N1-(5-Phospho-alpha-D-ribosyl)-5,6-dimethylbenzimidazole => alpha-Ribazole. N1-(5-Phospho-alpha-D-ribosyl)-5,6-dimethylbenzimidazole + H2O <=> alpha-Ribazole + Orthophosphate (R04594, EC 3.1.3.73). Catalysed by alpha-ribazole phosphatase: cobC (RGE_15110).
(8) Adenosine-GDP-cobinamide + alpha-Ribazole => Cobamide coenzyme. Cobamide coenzyme + GMP <=> Adenosine-GDP-cobinamide + alpha-Ribazole (R05223, EC 2.7.8.26). Catalysed by adenosylcobinamide-GDP ribazoletransferase: cobS (RGE_15100).

Cobalamin biosynthesis, anaerobic, uroporphyrinogen III => sirohydrochlorin => cobyrinate a,c-diamide (module M00924, partly present)
(1) Uroporphyrinogen III => Precorrin 2. 2 S-Adenosyl-L-methionine + Uroporphyrinogen III <=> 2 S-Adenosyl-L-homocysteine + Precorrin 2 (R03194, EC 2.1.1.107). Catalysed by uroporphyrin-III C-methyltransferase: nirE (RGE_06570), cysG (RGE_18710), cobA (RGE_23430), RGE_38910.
(2) Precorrin 2 => Sirohydrochlorin. Reaction R03947. No gene is listed for this step.
(3) Sirohydrochlorin => Cobalt-sirohydrochlorin. Sirohydrochlorin + Cobalt ion <=> Cobalt-sirohydrochlorin + 2 H+ (R05807, EC 4.99.1.3). Catalysed by sirohydrochlorin cobaltochelatase: cbiX (RGE_29170).
(4) Cobalt-sirohydrochlorin => Cobalt-factor III. Cobalt-sirohydrochlorin + S-Adenosyl-L-methionine <=> Cobalt-factor III + S-Adenosyl-L-homocysteine (R05808, EC 2.1.1.151). Catalysed by precorrin-2/cobalt-factor-2 C20-methyltransferase: cobI (RGE_18740).
(5) Cobalt-factor III => Cobalt-precorrin 4. S-Adenosyl-L-methionine + Cobalt-factor III + Reduced acceptor <=> S-Adenosyl-L-homocysteine + Cobalt-precorrin 4 + Acceptor (R11580, EC 2.1.1.272). Catalysed by precorrin-3B C17-methyltransferase / cobalt-factor III methyltransferase: cobJ (RGE_18750).
(6) Cobalt-precorrin 4 => Cobalt-precorrin 5A. Cobalt-precorrin 4 + S-Adenosyl-L-methionine <=> Cobalt-precorrin 5A + S-Adenosyl-L-homocysteine (R05810, EC 2.1.1.271). Catalysed by precorrin-4/cobalt-precorrin-4 C11-methyltransferase: cobM (RGE_18790).
(7) Cobalt-precorrin 5A => Cobalt-precorrin 5B. Cobalt-precorrin 5A + H2O <=> Cobalt-precorrin 5B + Acetaldehyde (R07772, EC 3.7.1.12). Catalysed by cobalt-precorrin 5A hydrolase: cbiG (RGE_18780).
(8) Cobalt-precorrin 5B => Cobalt-precorrin 6. Reaction R07773. No gene is listed for this step.
(9) Cobalt-precorrin 6 => Cobalt-dihydro-precorrin 6. Cobalt-precorrin 6 + NADH + H+ <=> Cobalt-dihydro-precorrin 6 + NAD+ (R05812, EC 1.3.1.106). Catalysed by precorrin-6A/cobalt-precorrin-6A reductase: cobK (RGE_18760).
(10) Cobalt-dihydro-precorrin 6 => Cobalt-precorrin 7. Cobalt-dihydro-precorrin 6 + S-Adenosyl-L-methionine <=> Cobalt-precorrin 7 + S-Adenosyl-L-homocysteine + CO2 (R07774, EC 2.1.1.196). Catalysed by precorrin-6B C5,15-methyltransferase / cobalt-precorrin-6B C5,C15-methyltransferase: cobL (RGE_18770).
(11) Cobalt-precorrin 7 => Cobalt-precorrin 8. Cobalt-precorrin 7 + S-Adenosyl-L-methionine <=> Cobalt-precorrin 8 + S-Adenosyl-L-homocysteine (R07775, EC 2.1.1.289). Catalysed by precorrin-6B C5,15-methyltransferase / cobalt-precorrin-6B C5,C15-methyltransferase: cobL.
(12) Cobalt-precorrin 8 <=> Cobyrinate (R05814, EC 5.4.99.60). Catalysed by precorrin-8X/cobalt-precorrin-8 methylmutase: cobH (RGE_18730).
(13) Cobyrinate => Cob(II)yrinate a,c diamide. Cobyrinate + 2 L-Glutamine + 2 ATP + 2 H2O <=> Cob(II)yrinate a,c diamide + 2 L-Glutamate + 2 ADP + 2 Orthophosphate (R05815, EC 6.3.5.11). Catalysed by cobyrinic acid a,c-diamide synthase: cobB (RGE_18800).

Cobalamin biosynthesis, aerobic, uroporphyrinogen III => precorrin 2 => cobyrinate a,c-diamide (module M00925, partly present)
(1) Uroporphyrinogen III => Precorrin 2. Reaction R03194 (nirE, cysG, cobA, RGE_38910), as in step 1 of module M00924.
(2) Precorrin 2 => Precorrin 3A. S-Adenosyl-L-methionine + Precorrin 2 <=> S-Adenosyl-L-homocysteine + Precorrin 3A + H+ (R03948, EC 2.1.1.130). Catalysed by precorrin-2/cobalt-factor-2 C20-methyltransferase: cobI.
(3) Precorrin 3A => Precorrin 3B. Reaction R05217. No gene is listed for this step.
(4) Precorrin 3B => Precorrin 4. S-Adenosyl-L-methionine + Precorrin 3B <=> S-Adenosyl-L-homocysteine + Precorrin 4 (R05180, EC 2.1.1.131). Catalysed by precorrin-3B C17-methyltransferase / cobalt-factor III methyltransferase: cobJ.
(5) Precorrin 4 => Precorrin 5. S-Adenosyl-L-methionine + Precorrin 4 <=> S-Adenosyl-L-homocysteine + Precorrin 5 (R05181, EC 2.1.1.133). Catalysed by precorrin-4/cobalt-precorrin-4 C11-methyltransferase: cobM.
(6) Precorrin 5 => Precorrin 6X. Precorrin 6X + Acetate + S-Adenosyl-L-homocysteine <=> Precorrin 5 + S-Adenosyl-L-methionine + H2O (R05219, EC 2.1.1.152). Catalysed by precorrin-6A synthase: cobF (RGE_19270).
(7) Precorrin 6X => Precorrin 6Y. Precorrin 6Y + NADP+ <=> Precorrin 6X + NADPH + H+ (R05150, EC 1.3.1.54). Catalysed by precorrin-6A/cobalt-precorrin-6A reductase: cobK.
(8) Precorrin 6Y => Precorrin 8X. 2 S-Adenosyl-L-methionine + Precorrin 6Y <=> 2 S-Adenosyl-L-homocysteine + Precorrin 8X + CO2 (R05149, EC 2.1.1.132). Catalysed by precorrin-6B C5,15-methyltransferase / cobalt-precorrin-6B C5,C15-methyltransferase: cobL.
(9) Precorrin 8X <=> Hydrogenobyrinate (R05177, EC 5.4.99.61). Catalysed by precorrin-8X/cobalt-precorrin-8 methylmutase: cobH.
(10) Hydrogenobyrinate => Hydrogenobyrinate a,c diamide. Hydrogenobyrinate + 2 L-Glutamine + 2 ATP + 2 H2O <=> Hydrogenobyrinate a,c diamide + 2 Orthophosphate + 2 L-Glutamate + 2 ADP (R05224, EC 6.3.5.9). Catalysed by cobyrinic acid a,c-diamide synthase: cobB.
(11) Hydrogenobyrinate a,c diamide => Cob(II)yrinate a,c diamide. Hydrogenobyrinate a,c diamide + Cobalt ion + ATP + H2O <=> Cob(II)yrinate a,c diamide + Orthophosphate + ADP + H+ (R05227, EC 6.6.1.2). Catalysed by cobaltochelatase CobN: cobN (RGE_06060), cobN (RGE_44520).

Further reactions
Coproporphyrin III => Fe-coproporphyrin III. Fe-coproporphyrin III + 2 H+ <=> Coproporphyrin III + Fe2+ (R11329, EC 4.99.1.9). Catalysed by protoporphyrin/coproporphyrin ferrochelatase: hemH.
Siroheme => 12,18-Didecarboxysiroheme. Siroheme <=> 12,18-Didecarboxysiroheme + 2 CO2 (R12000, EC 4.1.1.111). Catalysed by siroheme decarboxylase: nirDL (RGE_06620), nirG (RGE_06630), nirH (RGE_06640).
Cob(I)yrinate a,c diamide => Adenosyl cobyrinate a,c diamide. Cob(I)yrinate a,c diamide + ATP <=> Adenosyl cobyrinate a,c diamide + Triphosphate (R05220, EC 2.5.1.17). Catalysed by cob(I)alamin adenosyltransferase: cobO.
Uroporphyrinogen I => Coproporphyrinogen I. Uroporphyrinogen I <=> Coproporphyrinogen I + 4 CO2 (R04972, EC 4.1.1.37). Catalysed by uroporphyrinogen decarboxylase: hemE.
Protoporphyrin => Magnesium protoporphyrin. ATP + Protoporphyrin + Magnesium cation + H2O <=> ADP + Orthophosphate + Magnesium protoporphyrin + 2 H+ (R03877, EC 6.6.1.1). Catalysed by magnesium chelatase subunit H: bchH (RGE_33480); magnesium chelatase subunit D: bchD (RGE_16590); magnesium chelatase subunit I: bchI (RGE_16580), RGE_44510.
Magnesium protoporphyrin => Magnesium protoporphyrin monomethyl ester. S-Adenosyl-L-methionine + Magnesium protoporphyrin <=> S-Adenosyl-L-homocysteine + Magnesium protoporphyrin monomethyl ester (R04237, EC 2.1.1.11). Catalysed by magnesium-protoporphyrin O-methyltransferase: bchM (RGE_33500).
Magnesium protoporphyrin monomethyl ester => 13(1)-Hydroxy-magnesium-protoporphyrin IX 13-monomethyl ester. Magnesium protoporphyrin monomethyl ester + NADPH + H+ + Oxygen <=> 13(1)-Hydroxy-magnesium-protoporphyrin IX 13-monomethyl ester + NADP+ + H2O (R06265, EC 1.14.13.81). Catalysed by magnesium-protoporphyrin IX monomethyl ester (oxidative) cyclase: acsF (RGE_33550).
13(1)-Hydroxy-magnesium-protoporphyrin IX 13-monomethyl ester => 13(1)-Oxo-magnesium-protoporphyrin IX 13-monomethyl ester. 13(1)-Hydroxy-magnesium-protoporphyrin IX 13-monomethyl ester + NADPH + H+ + Oxygen <=> 13(1)-Oxo-magnesium-protoporphyrin IX 13-monomethyl ester + NADP+ + 2 H2O (R06266, EC 1.14.13.81). Catalysed by magnesium-protoporphyrin IX monomethyl ester (oxidative) cyclase: acsF.
13(1)-Oxo-magnesium-protoporphyrin IX 13-monomethyl ester => Divinylprotochlorophyllide. 13(1)-Oxo-magnesium-protoporphyrin IX 13-monomethyl ester + NADPH + H+ + Oxygen <=> Divinylprotochlorophyllide + NADP+ + 2 H2O (R06267, EC 1.14.13.81). Catalysed by magnesium-protoporphyrin IX monomethyl ester (oxidative) cyclase: acsF.
Divinylprotochlorophyllide => Protochlorophyllide. Divinylprotochlorophyllide + 2 H+ <=> Protochlorophyllide (R06271). Catalysed by divinyl protochlorophyllide a 8-vinyl-reductase: bchJ (RGE_45850).
Chlorophyllide => Chlorophyll a. Chlorophyllide + Phytyl diphosphate <=> Chlorophyll a + Diphosphate (R06284, EC 2.5.1.62). Catalysed by chlorophyll/bacteriochlorophyll a synthase: bchG (RGE_33410).
Chlorophyllide => 3-Vinylbacteriochlorophyllide a. Chlorophyllide + 2 Reduced ferredoxin + ATP + H2O + 2 H+ <=> 3-Vinylbacteriochlorophyllide a + 2 Oxidized ferredoxin + ADP + Orthophosphate (R09053, EC 1.3.7.15). Catalysed by 3,8-divinyl chlorophyllide a/chlorophyllide a reductase subunit X: bchX (RGE_33700); 3,8-divinyl chlorophyllide a/chlorophyllide a reductase subunit Y: bchY (RGE_33690); 3,8-divinyl chlorophyllide a/chlorophyllide a reductase subunit Z: bchZ (RGE_33680).
3-Vinylbacteriochlorophyllide a => 3-Hydroxyethylbacteriochlorophyllide a. 3-Vinylbacteriochlorophyllide a + H2O <=> 3-Hydroxyethylbacteriochlorophyllide a (R09054, EC 4.2.1.165). Catalysed by 3-vinyl bacteriochlorophyllide hydratase: bchF (RGE_33450).
3-Hydroxyethylbacteriochlorophyllide a => Bacteriochlorophyllide a. 3-Hydroxyethylbacteriochlorophyllide a + NAD+ <=> Bacteriochlorophyllide a + NADH + H+ (R09055, EC 1.1.1.396). Catalysed by bacteriochlorophyllide a dehydrogenase: bchC (RGE_33710).
Bacteriochlorophyllide b => Geranylgeranyl bacteriochlorophyllide b. Bacteriochlorophyllide b + Geranylgeranyl diphosphate <=> Geranylgeranyl bacteriochlorophyllide b + Diphosphate (R11517, EC 2.5.1.133). Catalysed by chlorophyll/bacteriochlorophyll a synthase: bchG.
Geranylgeranyl bacteriochlorophyllide b => Bacteriochlorophyll b. Geranylgeranyl bacteriochlorophyllide b + 3 NADPH + 3 H+ <=> Bacteriochlorophyll b + 3 NADP+ (R11518, EC 1.3.1.111). Catalysed by geranylgeranyl diphosphate/geranylgeranyl-bacteriochlorophyllide a reductase: bchP (RGE_33390).
Bacteriochlorophyllide a => Geranylgeranyl bacteriochlorophyllide a. Geranylgeranyl diphosphate + Bacteriochlorophyllide a <=> Geranylgeranyl bacteriochlorophyllide a + Diphosphate (R11514, EC 2.5.1.133). Catalysed by chlorophyll/bacteriochlorophyll a synthase: bchG.
Geranylgeranyl bacteriochlorophyllide a => Bacteriochlorophyll a. Bacteriochlorophyll a + 3 NADP+ <=> Geranylgeranyl bacteriochlorophyllide a + 3 NADPH + 3 H+ (R11226, EC 1.3.1.111). Catalysed by geranylgeranyl diphosphate/geranylgeranyl-bacteriochlorophyllide a reductase: bchP.
Chlorophyllide => 3-Hydroxyethylchlorophyllide a. Chlorophyllide + H2O <=> 3-Hydroxyethylchlorophyllide a (R09059, EC 4.2.1.165). Catalysed by 3-vinyl bacteriochlorophyllide hydratase: bchF.
3-Hydroxyethylchlorophyllide a => 3-Hydroxyethylbacteriochlorophyllide a. 3-Hydroxyethylchlorophyllide a + 2 Reduced ferredoxin + ATP + H2O + 2 H+ <=> 3-Hydroxyethylbacteriochlorophyllide a + 2 Oxidized ferredoxin + ADP + Orthophosphate (R09060, EC 1.3.7.15). Catalysed by 3,8-divinyl chlorophyllide a/chlorophyllide a reductase subunit X: bchX; 3,8-divinyl chlorophyllide a/chlorophyllide a reductase subunit Y: bchY; 3,8-divinyl chlorophyllide a/chlorophyllide a reductase subunit Z: bchZ.
Chlorophyllide b => Chlorophyll b. Chlorophyllide b + Phytyl diphosphate <=> Chlorophyll b + Diphosphate (R09067, EC 2.5.1.62). Catalysed by chlorophyll/bacteriochlorophyll a synthase: bchG.
Protochlorophyllide => Chlorophyllide. Chlorophyllide + Oxidized ferredoxin + 2 ADP + 2 Orthophosphate <=> Protochlorophyllide + Reduced ferredoxin + 2 ATP + 2 H2O (R06282, EC 1.3.7.7). Catalysed by light-independent protochlorophyllide reductase subunit L: bchL (RGE_33490); light-independent protochlorophyllide reductase subunit N: bchN (RGE_33460); light-independent protochlorophyllide reductase subunit B: bchB (RGE_33470).
13(1)-Oxo-magnesium-protoporphyrin IX 13-monomethyl ester => Divinylprotochlorophyllide. 13(1)-Oxo-magnesium-protoporphyrin IX 13-monomethyl ester + S-Adenosyl-L-methionine <=> Divinylprotochlorophyllide + 5'-Deoxyadenosine + L-Methionine (R06270, EC 1.21.98.3). Catalysed by anaerobic magnesium-protoporphyrin IX monomethyl ester cyclase: bchE (RGE_45840).
13(1)-Hydroxy-magnesium-protoporphyrin IX 13-monomethyl ester => 13(1)-Oxo-magnesium-protoporphyrin IX 13-monomethyl ester. 13(1)-Hydroxy-magnesium-protoporphyrin IX 13-monomethyl ester + S-Adenosyl-L-methionine <=> 13(1)-Oxo-magnesium-protoporphyrin IX 13-monomethyl ester + 5'-Deoxyadenosine + L-Methionine (R06269, EC 1.21.98.3). Catalysed by anaerobic magnesium-protoporphyrin IX monomethyl ester cyclase: bchE.
Magnesium protoporphyrin monomethyl ester => 13(1)-Hydroxy-magnesium-protoporphyrin IX 13-monomethyl ester. Magnesium protoporphyrin monomethyl ester + S-Adenosyl-L-methionine + H2O <=> 13(1)-Hydroxy-magnesium-protoporphyrin IX 13-monomethyl ester + 5'-Deoxyadenosine + L-Methionine (R06268, EC 1.21.98.3). Catalysed by anaerobic magnesium-protoporphyrin IX monomethyl ester cyclase: bchE.
Fe2+ => Fe3+. Oxygen + 4 Fe2+ + 4 H+ <=> 4 Fe3+ + 2 H2O (R00078, EC 1.16.3.1). Catalysed by bacterioferritin: bfr (RGE_06100), bfr (RGE_07490).
Heme => Heme O. Heme + H2O + trans,trans-Farnesyl diphosphate <=> Heme O + Diphosphate (R07411, EC 2.5.1.141). Catalysed by heme o synthase: ctaB (RGE_41780).
Heme O => Heme A. Heme O + H2O + 2 Acceptor <=> Heme A + 2 Reduced acceptor (R07412, EC 1.17.99.9). Catalysed by heme a synthase: ctaA (RGE_41790).
Dihydro-heme d1 => Heme d1. Dihydro-heme d1 + Acceptor <=> Heme d1 + Reduced acceptor (R12698). Catalysed by dihydro-heme d1 dehydrogenase: nirN (RGE_06660).
Cob(I)alamin => Cobamide coenzyme. ATP + Cob(I)alamin <=> Triphosphate + Cobamide coenzyme (R01492, EC 2.5.1.17). Catalysed by cob(I)alamin adenosyltransferase: cobO.
Cobinamide => Adenosyl cobinamide. ATP + Cobinamide <=> Triphosphate + Adenosyl cobinamide (R07268, EC 2.5.1.17). Catalysed by cob(I)alamin adenosyltransferase: cobO.

Modules complete in this genome
Heme biosynthesis, plants and bacteria, glutamate => heme (M00121)
Cobalamin biosynthesis, cobyrinate a,c-diamide => cobalamin (M00122)
